# Lysine degradation - Marinomonas sp. MWYL1
KEGG pathway mmw00310
Organism: Marinomonas sp. MWYL1 (Prokaryotes > Bacteria > other Gammaproteobacteria > Marinomonas)
Projected from a reference pathway through KEGG orthologs, so not all of it need apply to this organism.
Class: Metabolism > Amino acid metabolism

Reactions
* 5-Aminopentanoate <=> 5-Oxopentanoate. 5-Aminopentanoate + 2-Oxoglutarate <=> 5-Oxopentanoate + L-Glutamate (R02274, EC 2.6.1.48). Catalysed by 4-aminobutyrate aminotransferase / (S)-3-amino-2-methylpropionate transaminase / 5-aminovalerate transaminase: Mmwyl1_0047.
* 5-Oxopentanoate <=> Glutarate. 5-Oxopentanoate + NAD+ + H2O <=> Glutarate + NADH + H+ (R02401, EC 1.2.1.20). Catalysed by succinate-semialdehyde dehydrogenase / glutarate-semialdehyde dehydrogenase: Mmwyl1_0048, Mmwyl1_0173, Mmwyl1_0496, Mmwyl1_0517, Mmwyl1_1971, Mmwyl1_2457, Mmwyl1_2474, Mmwyl1_3067, Mmwyl1_3193, Mmwyl1_4421.
* (S)-2-Hydroxyglutarate => 2-Oxoglutarate. (S)-2-Hydroxyglutarate + Quinone <=> 2-Oxoglutarate + Hydroquinone (R12217, EC 1.1.5.13). Catalysed by (S)-2-hydroxyglutarate dehydrogenase: Mmwyl1_2794.
* Crotonoyl-CoA => (S)-3-Hydroxybutanoyl-CoA. (S)-3-Hydroxybutanoyl-CoA <=> Crotonoyl-CoA + H2O (R03026, EC 4.2.1.17). Catalysed by enoyl-CoA hydratase: Mmwyl1_3101; 3-hydroxyacyl-CoA dehydrogenase / enoyl-CoA hydratase / 3-hydroxybutyryl-CoA epimerase / enoyl-CoA isomerase: Mmwyl1_1578.
* (S)-3-Hydroxybutanoyl-CoA <=> Acetoacetyl-CoA. (S)-3-Hydroxybutanoyl-CoA + NAD+ <=> Acetoacetyl-CoA + NADH + H+ (R01975, EC 1.1.1.35). Catalysed by 3-hydroxyacyl-CoA dehydrogenase / enoyl-CoA hydratase / 3-hydroxybutyryl-CoA epimerase / enoyl-CoA isomerase: Mmwyl1_1578.
* Acetoacetyl-CoA => Acetyl-CoA. 2 Acetyl-CoA <=> CoA + Acetoacetyl-CoA (R00238, EC 2.3.1.9). Catalysed by acetyl-CoA C-acetyltransferase: Mmwyl1_3053, Mmwyl1_4182.
* D-Lysine <=> 6-Amino-2-oxohexanoate (R13034). Catalysed by D-lysine oxidase: Mmwyl1_3891.
* L-Pipecolate => (S)-2,3,4,5-Tetrahydropyridine-2-carboxylate. (S)-2,3,4,5-Tetrahydropyridine-2-carboxylate <=> L-Pipecolate (R08414). Catalysed by L-pipecolate oxidase: Mmwyl1_0721.
* L-2-Aminoadipate 6-semialdehyde <=> L-2-Aminoadipate (R13037). Catalysed by L-aminoadipate-semialdehyde dehydrogenase: Mmwyl1_0720.
* 2-Oxoadipate => (R)-2-Hydroxyglutarate. 2-Oxoadipate + Oxygen <=> (R)-2-Hydroxyglutarate + CO2 (R13011, EC 1.13.11.93). Catalysed by 2-oxoadipate dioxygenase/decarboxylase: Mmwyl1_3165.
* (R)-2-Hydroxyglutarate <=> 2-Oxoglutarate (R13036, EC 1.1.-.-). Catalysed by (R)-2-hydroxyglutarate dehydrogenase: Mmwyl1_2161.
* [Dihydrolipoyllysine-residue succinyltransferase] S-glutaryldihydrolipoyllysine => Glutaryl-CoA. Glutaryl-CoA + Enzyme N6-(dihydrolipoyl)lysine <=> CoA + [Dihydrolipoyllysine-residue succinyltransferase] S-glutaryldihydrolipoyllysine (R02571, EC 2.3.1.61). Catalysed by 2-oxoglutarate dehydrogenase E2 component (dihydrolipoamide succinyltransferase): Mmwyl1_2799, Mmwyl1_3122.
* Enzyme N6-(dihydrolipoyl)lysine => Enzyme N6-(lipoyl)lysine. Enzyme N6-(dihydrolipoyl)lysine + NAD+ <=> Enzyme N6-(lipoyl)lysine + NADH + H+ (R07618, EC 1.8.1.4). Catalysed by dihydrolipoyl dehydrogenase: Mmwyl1_0058, Mmwyl1_2798.
* 4-Trimethylammoniobutanal => 4-Trimethylammoniobutanoate. 4-Trimethylammoniobutanal + NAD+ + H2O <=> 4-Trimethylammoniobutanoate + NADH + H+ (R03283, EC 1.2.1.3). Catalysed by aldehyde dehydrogenase (NAD+): Mmwyl1_3077, Mmwyl1_4166.
